D-galactonate degradation in Cedecea neteri

Class: Carbohydrate acid metabolism. Proteins placed by automatic annotation (unreviewed entries).

Sub-pathway: D-glyceraldehyde 3-phosphate and pyruvate from D-galactonate
Step 1 of 3: galactonate dehydratase (EC 4.2.1.6). Genes: dgoD (JT31_13055, A0A089RG86)
  D-galactonate = 2-dehydro-3-deoxy-D-galactonate + H2O [RHEA:18649]
